Organism: Mesocestoides corti. Proteins placed by automatic annotation (unreviewed entries).

Sub-pathway: L-alanine and anthranilate from L-kynurenine
Step 1 of 1: kynureninase (EC 3.7.1.3). Genes: MCOS_LOCUS3122 (A0A0R3U8C5)
  3-hydroxy-L-kynurenine + H2O = 3-hydroxyanthranilate + L-alanine + H(+) [RHEA:25143]
  L-kynurenine + H2O = anthranilate + L-alanine + H(+) [RHEA:16813]

Not placed at a step:
Other members. Genes: MCOS_LOCUS4163 (A0A0R3UB64), MCOS_LOCUS4164 (A0A0R3UB65), MCOS_LOCUS4573 (A0A3P6HCQ7), MCOS_LOCUS3748 (A0A3P6HFK2), MCOS_LOCUS5006 (A0A3P6HZ56)

Pathway: L-kynurenine degradation (amino-acid degradation) in Mesocestoides corti.
